Organism: Consotaella salsifontis. Proteins placed by automatic annotation (unreviewed entries).

Sub-pathway: IMP from 5-formamido-1-(5-phospho-D-ribosyl)imidazole-4-carboxamide
Step 1 of 1: IMP cyclohydrolase (EC 3.5.4.10); phosphoribosylaminoimidazolecarboxamide formyltransferase (EC 2.1.2.3). Genes: purH (SAMN05428963_11955, A0A1T4T4T8)
  IMP + H2O = 5-formamido-1-(5-phospho-D-ribosyl)imidazole-4-carboxamide [RHEA:18445]
  (6R)-10-formyltetrahydrofolate + 5-amino-1-(5-phospho-beta-D-ribosyl)imidazole-4-carboxamide = 5-formamido-1-(5-phospho-D-ribosyl)imidazole-4-carboxamide + (6S)-5,6,7,8-tetrahydrofolate [RHEA:22192]

Sub-pathway: N(1)-(5-phospho-D-ribosyl)glycinamide from 5-phospho-alpha-D-ribose 1-diphosphate
Step 1 of 2: amidophosphoribosyltransferase (EC 2.4.2.14). Genes: purF (SAMN05428963_11195, A0A1T4SK82)
  5-phospho-beta-D-ribosylamine + L-glutamate + diphosphate = 5-phospho-alpha-D-ribose 1-diphosphate + L-glutamine + H2O [RHEA:14905]
Step 2 of 2: phosphoribosylamine--glycine ligase (EC 6.3.4.13). Genes: purD (SAMN05428963_102352, A0A1T4MZK2)
  5-phospho-beta-D-ribosylamine + glycine + ATP = N(1)-(5-phospho-beta-D-ribosyl)glycinamide + ADP + phosphate + H(+) [RHEA:17453]

Sub-pathway: N(2)-formyl-N(1)-(5-phospho-D-ribosyl)glycinamide from N(1)-(5-phospho-D-ribosyl)glycinamide (10-formyl THF route)
Step 1 of 1: phosphoribosylglycinamide formyltransferase 1 (EC 2.1.2.2). Genes: purN (SAMN05428963_103309, A0A1T4P4B4)
  N(1)-(5-phospho-beta-D-ribosyl)glycinamide + (6R)-10-formyltetrahydrofolate = N(2)-formyl-N(1)-(5-phospho-beta-D-ribosyl)glycinamide + (6S)-5,6,7,8-tetrahydrofolate + H(+) [RHEA:15053]

Sub-pathway: 5-amino-1-(5-phospho-D-ribosyl)imidazole from N(2)-formyl-N(1)-(5-phospho-D-ribosyl)glycinamide
Step 1 of 2: phosphoribosylformylglycinamidine synthase (EC 6.3.5.3). Genes: purL (SAMN05428963_101176, A0A1T4LDM0), purS (SAMN05428963_101180, A0A1T4LE23)
  N(2)-formyl-N(1)-(5-phospho-beta-D-ribosyl)glycinamide + L-glutamine + ATP + H2O = 2-formamido-N(1)-(5-O-phospho-beta-D-ribosyl)acetamidine + L-glutamate + ADP + phosphate + H(+) [RHEA:17129]
Step 1 of 2: phosphoribosylformylglycinamidine synthase (EC 6.3.5.3); glutaminase (EC 3.5.1.2). Genes: purQ (SAMN05428963_101179, A0A1T4LEG9)
  N(2)-formyl-N(1)-(5-phospho-beta-D-ribosyl)glycinamide + L-glutamine + ATP + H2O = 2-formamido-N(1)-(5-O-phospho-beta-D-ribosyl)acetamidine + L-glutamate + ADP + phosphate + H(+) [RHEA:17129]
  L-glutamine + H2O = L-glutamate + NH4(+) [RHEA:15889]
Step 2 of 2: phosphoribosylformylglycinamidine cyclo-ligase (EC 6.3.3.1). Genes: purM (SAMN05428963_103310, A0A1T4P2R4)
  2-formamido-N(1)-(5-O-phospho-beta-D-ribosyl)acetamidine + ATP = 5-amino-1-(5-phospho-beta-D-ribosyl)imidazole + ADP + phosphate + H(+) [RHEA:23032]

Sub-pathway: 5-amino-1-(5-phospho-D-ribosyl)imidazole-4-carboxylate from 5-amino-1-(5-phospho-D-ribosyl)imidazole (N5-CAIR route)
Step 1 of 2: 5-(carboxyamino)imidazole ribonucleotide synthase (EC 6.3.4.18). Genes: purK (SAMN05428963_11836, A0A1T4T3C1)
  5-amino-1-(5-phospho-beta-D-ribosyl)imidazole + hydrogencarbonate + ATP = 5-carboxyamino-1-(5-phospho-D-ribosyl)imidazole + ADP + phosphate + 2 H(+) [RHEA:19317]
Step 2 of 2: 5-(carboxyamino)imidazole ribonucleotide mutase (EC 5.4.99.18). Genes: purE (SAMN05428963_11835, A0A1T4T3W7)
  5-carboxyamino-1-(5-phospho-D-ribosyl)imidazole + H(+) = 5-amino-1-(5-phospho-D-ribosyl)imidazole-4-carboxylate [RHEA:13193]

Sub-pathway: 5-amino-1-(5-phospho-D-ribosyl)imidazole-4-carboxamide from 5-amino-1-(5-phospho-D-ribosyl)imidazole-4-carboxylate
Step 1 of 2: phosphoribosylaminoimidazolesuccinocarboxamide synthase (EC 6.3.2.6). Genes: purC (SAMN05428963_101181, A0A1T4LDT1), purC (SAMN05428963_108169, A0A1T4S1D1)
  5-amino-1-(5-phospho-D-ribosyl)imidazole-4-carboxylate + L-aspartate + ATP = (2S)-2-[5-amino-1-(5-phospho-beta-D-ribosyl)imidazole-4-carboxamido]succinate + ADP + phosphate + 2 H(+) [RHEA:22628]
Step 2 of 2: adenylosuccinate lyase (EC 4.3.2.2). Genes: SAMN05428963_10136 (A0A1T4L3H4)
  N(6)-(1,2-dicarboxyethyl)-AMP = fumarate + AMP [RHEA:16853]
  (2S)-2-[5-amino-1-(5-phospho-beta-D-ribosyl)imidazole-4-carboxamido]succinate = 5-amino-1-(5-phospho-beta-D-ribosyl)imidazole-4-carboxamide + fumarate [RHEA:23920]

Sub-pathway: formate from 10-formyl-5,6,7,8-tetrahydrofolate
Step 1 of 1: formyltetrahydrofolate deformylase (EC 3.5.1.10). Genes: purU (SAMN05428963_102411, A0A1T4N407)
  (6R)-10-formyltetrahydrofolate + H2O = (6S)-5,6,7,8-tetrahydrofolate + formate + H(+) [RHEA:19833]

Not placed at a step:
Other members. Genes: SAMN05428963_10754 (A0A1T4RLM4), SAMN05428963_1249 (A0A1T4TC83)

Pathway: IMP biosynthesis via de novo pathway (purine metabolism) in Consotaella salsifontis.
